L-arginine biosynthesis in Mycobacterium conspicuum

Class: Amino-acid biosynthesis. Proteins placed by automatic annotation (unreviewed entries).

Sub-pathway: N(2)-acetyl-L-ornithine from L-glutamate
Step 1 of 4: amino-acid N-acetyltransferase (EC 2.3.1.1); glutamate N-acetyltransferase (EC 2.3.1.35). Genes: argJ (MCNS_24080, A0A1X1T3S0)
  L-glutamate + acetyl-CoA = N-acetyl-L-glutamate + CoA + H(+) [RHEA:24292]
  N(2)-acetyl-L-ornithine + L-glutamate = N-acetyl-L-glutamate + L-ornithine [RHEA:15349]
Step 2 of 4: acetylglutamate kinase (EC 2.7.2.8). Genes: argB (MCNS_24090, A0A1X1T3J4)
  N-acetyl-L-glutamate + ATP = N-acetyl-L-glutamyl 5-phosphate + ADP [RHEA:14629]
Step 3 of 4: N-acetyl-gamma-glutamyl-phosphate reductase (EC 1.2.1.38). Genes: argC (MCNS_24070, A0A1X1T3M5)
  N-acetyl-L-glutamate 5-semialdehyde + phosphate + NADP(+) = N-acetyl-L-glutamyl 5-phosphate + NADPH + H(+) [RHEA:21588]
Step 4 of 4: acetylornithine transaminase (EC 2.6.1.11). Genes: argD (MCNS_24100, A0A7I7YCT1)
  N(2)-acetyl-L-ornithine + 2-oxoglutarate = N-acetyl-L-glutamate 5-semialdehyde + L-glutamate [RHEA:18049]

Sub-pathway: carbamoyl phosphate from bicarbonate
Step 1 of 1: carbamoyl-phosphate synthase (glutamine-hydrolyzing) (EC 6.3.5.5). Genes: carA (MCNS_21020, A0A1X1TFF0)
  hydrogencarbonate + L-glutamine + 2 ATP + H2O = carbamoyl phosphate + L-glutamate + 2 ADP + phosphate + 2 H(+) [RHEA:18633]
  L-glutamine + H2O = L-glutamate + NH4(+) [RHEA:15889]
Step 1 of 1: carbamoyl-phosphate synthase (glutamine-hydrolyzing) (EC 6.3.5.5); carbamoyl-phosphate synthase (ammonia) (EC 6.3.4.16). Genes: carB (MCNS_21030, A0A1X1TFE7)
  hydrogencarbonate + L-glutamine + 2 ATP + H2O = carbamoyl phosphate + L-glutamate + 2 ADP + phosphate + 2 H(+) [RHEA:18633]
  hydrogencarbonate + NH4(+) + 2 ATP = carbamoyl phosphate + 2 ADP + phosphate + 2 H(+) [RHEA:18029]

Sub-pathway: L-arginine from L-ornithine and carbamoyl phosphate
Step 2 of 3: argininosuccinate synthase (EC 6.3.4.5). Genes: argG (MCNS_24130, A0A1X1T3U3)
  L-citrulline + L-aspartate + ATP = 2-(N(omega)-L-arginino)succinate + AMP + diphosphate + H(+) [RHEA:10932]
Step 3 of 3: argininosuccinate lyase (EC 4.3.2.1). Genes: argH (MCNS_24140, A0A1X1T3P2)
  2-(N(omega)-L-arginino)succinate = fumarate + L-arginine [RHEA:24020]

Not placed at a step:
Other members. Genes: argR (MCNS_24120, A0A1X1T3R9)
